# Cell cycle organisation > germline development > gamete fusion > gamete interaction factor (EC1)

Organism: Trochodendron aralioides
Source: MapMan bin assignment (PLAZA 5.0)

Genes assigned to this bin (7):
- TAR374G1635
- TAR381G0522
- TAR381G0734
- TAR381G0944
- TAR381G1172
- TAR628G0448
- TAR628G1528

Identifier: 13.7.2.4
Parent bin: Cell cycle organisation > germline development > gamete fusion
